Beta-alanine biosynthesis II

Organism: Actinidia chinensis
Source: Plant Reactome R-ACH-1119445; GO: obsolete beta-alanine biosynthetic process via 3-hydroxypropionate (GO:0033395)

Inferred computationally, by protein orthology, from the curated rice pathway; names of forms and residue numbers follow that pathway's proteins.

Part of: Amino acid biosynthesis

Steps (the source gives no order; links and order are inferred where one step's product is used by another):

(1) FAD+propionyl-CoA->FADH2+Aacrylyl-CoA
Reaction: FAD + PROP-CoA -> FADH2 + acryloyl-CoA
Takes place in: mitochondrial matrix
Catalysed by: acyl-CoA dehydrogenase, oxidoreductase activity, acting on the CH-CH group of donors (EC 1.3)
Where:
  PROP-CoA = propionyl-CoA(4-)
  acyl-CoA dehydrogenase = any of CEY00_Acc31125, CEY00_Acc08656
Followed by: step 2

(2) acrylyl-CoA+H2O->3-hydroxypropionyl-CoA
Reaction: acryloyl-CoA + H2O -> 3-hydroxypropionyl-CoA
Takes place in: mitochondrial matrix
Catalysed by: CEY00_Acc09905, enoyl-CoA hydratase activity (EC 4.2.1.17)
Where:
  3-hydroxypropionyl-CoA = 3-hydroxypropanoyl-CoA

Participating genes (3): CEY00_Acc08656, CEY00_Acc09905, CEY00_Acc31125